One subsystem of EMBL GEMs Alkaliflexus imshenetskii DSM 15055 Z 7010, a genome-scale metabolic model of Alkaliflexus imshenetskii DSM 15055 Z 7010: 11 reactions and 13 genes.
The model file names no subsystems; reactions are grouped by the subsystem or pathway that their identifiers have in BiGG, VMH, KEGG or MetaCyc, so a group may be only a fragment of its pathway.

reaction | equation | compartment | EC | gene rule | PMID
Cytochrome oxidase bd (ubiquinol-8: 2 protons) | 2 H+ [cytosol] + 0.5 O2 [cytosol] + Ubiquinol-8 [cytosol] → H2O [cytosol] + Ubiquinone-8 [cytosol] + 2 H+ [extracellular space] | several | - | WP_026474620.1 and WP_026474621.1 | -
Cytochrome oxidase bd (ubiquinol-8: 2 protons) (periplasm) | 2 H+ [cytosol] + 0.5 O2 [cytosol] + Ubiquinol-8 [cytosol] → H2O [cytosol] + Ubiquinone-8 [cytosol] + 2 H+ [periplasm] | several | - | WP_026474620.1 and WP_026474621.1 | -
Glucose dehydrogenase (ubiquinone-8 as acceptor) (periplasm) | Ubiquinone-8 [cytosol] + D-Glucose [periplasm] + H2O [periplasm] → Ubiquinol-8 [cytosol] + D-Gluconate [periplasm] + H+ [periplasm] | several | - | WP_044118006.1 | -
L-Lactate dehydrogenase (ubiquinone) | L-Lactate + Ubiquinone-8 → Pyruvate + Ubiquinol-8 | cytosol | 1.1.2.3 | WP_026473017.1 and WP_026474313.1 and WP_026474598.1 | -
NADH dehydrogenase (ubiquinone-8 ) | H+ + NADH + Ubiquinone-8 → NAD+ + Ubiquinol-8 | cytosol | - | WP_084555812.1 | -
Thioredoxin reductase (NADPH) | H+ + NADPH + Oxidized thioredoxin → NADP+ + Reduced thioredoxin | cytosol | 1.8.1.9 | WP_026474866.1 or WP_026474867.1 or WP_044117992.1 or WP_084555901.1 or (WP_026473632.1 and WP_084555901.1) or (WP_026474416.1 and WP_084555901.1) or (WP_026474866.1 and WP_084555901.1) | -
Cytochrome oxidase bd (menaquinol-8: 2 protons) (periplasm) | 2 H+ [cytosol] + Menaquinol 8 [cytosol] + 0.5 O2 [cytosol] → H2O [cytosol] + Menaquinone 8 [cytosol] + 2 H+ [periplasm] | several | - | WP_026474620.1 and WP_026474621.1 | -
L-Lactate dehydrogenase (menaquinone) | L-Lactate + Menaquinone 8 → Menaquinol 8 + Pyruvate | cytosol | 1.1.2.3 | WP_026473017.1 and WP_026474313.1 and WP_026474598.1 | -
NADH dehydrogenase (menaquinone-8 & 0 protons) | H+ + Menaquinone 8 + NADH → Menaquinol 8 + NAD+ | cytosol | - | WP_084555812.1 | -
Dimethyl sulfoxide reductase (Demethylmenaquinol 8) | 2-Demethylmenaquinol 8 [cytosol] + Dimethyl sulfoxide [extracellular space] → 2-Demethylmenaquinone 8 [cytosol] + Dimethyl sulfide [extracellular space] + H2O [extracellular space] | several | - | - | -
NADH dehydrogenase (demethylmenaquinone-8 & 0 protons) | 2-Demethylmenaquinone 8 + H+ + NADH → 2-Demethylmenaquinol 8 + NAD+ | cytosol | - | WP_084555812.1 | -

Genes: WP_026474620.1, WP_026474621.1, WP_044118006.1, WP_026473017.1, WP_026474313.1, WP_026474598.1, WP_084555812.1, WP_026474866.1, WP_026474867.1, WP_044117992.1, WP_084555901.1, WP_026473632.1, WP_026474416.1

Subsystem: Oxidative Phosphorylation